L-isoleucine biosynthesis in Algoriella xinjiangensis

Class: Amino-acid biosynthesis. Proteins placed by automatic annotation (unreviewed entries).

Sub-pathway: L-isoleucine from 2-oxobutanoate
Step 4 of 4: branched-chain-amino-acid transaminase (EC 2.6.1.42). Genes: SAMN05421738_10212 (A0A1I4T290)
  L-isoleucine + 2-oxoglutarate = (S)-3-methyl-2-oxopentanoate + L-glutamate [RHEA:24801]
  L-leucine + 2-oxoglutarate = 4-methyl-2-oxopentanoate + L-glutamate [RHEA:18321]
  L-valine + 2-oxoglutarate = 3-methyl-2-oxobutanoate + L-glutamate [RHEA:24813]
